A KEGG organism pathway
Organism: Streptomyces finlayi (Prokaryotes > Bacteria > Actinomycetota > Streptomyces)
Genes are placed on KEGG's reference pathway by orthology. The organism may not use every step.

Reaction sequence 1
1. Pyruvate + Thiamin diphosphate => 2-(alpha-Hydroxyethyl)thiamine diphosphate. Pyruvate + Thiamin diphosphate <=> 2-(alpha-Hydroxyethyl)thiamine diphosphate + CO2 (R00014, EC 1.2.4.1). Catalysed by pyruvate dehydrogenase E1 component subunit alpha: pdhA (F0344_04265); pyruvate dehydrogenase E1 component subunit beta: F0344_04270; pyruvate dehydrogenase E1 component: aceE (F0344_26375), aceE (F0344_27495).
2. 2-(alpha-Hydroxyethyl)thiamine diphosphate + Enzyme N6-(lipoyl)lysine <=> [Dihydrolipoyllysine-residue acetyltransferase] S-acetyldihydrolipoyllysine + Thiamin diphosphate (R03270, EC 1.2.4.1). Catalysed by pyruvate dehydrogenase E1 component subunit alpha: pdhA; pyruvate dehydrogenase E1 component subunit beta: F0344_04270; pyruvate dehydrogenase E1 component: aceE.
3. [Dihydrolipoyllysine-residue acetyltransferase] S-acetyldihydrolipoyllysine <=> Acetyl-CoA + Enzyme N6-(dihydrolipoyl)lysine. Acetyl-CoA + Enzyme N6-(dihydrolipoyl)lysine <=> CoA + [Dihydrolipoyllysine-residue acetyltransferase] S-acetyldihydrolipoyllysine (R02569, EC 2.3.1.12). Catalysed by pyruvate dehydrogenase E2 component (dihydrolipoyllysine-residue acetyltransferase): F0344_04275, sucB (F0344_27505).
Alternative to steps 1-3: Pyruvate => Acetyl-CoA. Pyruvate + CoA + NAD+ <=> Acetyl-CoA + CO2 + NADH + H+ (R00209, EC 1.2.1.104). Catalysed by pyruvate dehydrogenase E1 component subunit alpha: pdhA; pyruvate dehydrogenase E1 component subunit beta: F0344_04270; pyruvate dehydrogenase E1 component: aceE; dihydrolipoyl dehydrogenase: lpdA (F0344_27510), lpdA (F0344_33110); pyruvate dehydrogenase E2 component (dihydrolipoyllysine-residue acetyltransferase): F0344_04275, sucB. Alternatively: 2 Reduced ferredoxin + Acetyl-CoA + CO2 + 2 H+ <=> 2 Oxidized ferredoxin + Pyruvate + CoA (R01196, EC 1.2.7.11). Catalysed by 2-oxoglutarate/2-oxoacid ferredoxin oxidoreductase subunit alpha: F0344_14230; 2-oxoglutarate/2-oxoacid ferredoxin oxidoreductase subunit beta: F0344_14235.
4. Enzyme N6-(dihydrolipoyl)lysine <=> Enzyme N6-(lipoyl)lysine. Enzyme N6-(dihydrolipoyl)lysine + NAD+ <=> Enzyme N6-(lipoyl)lysine + NADH + H+ (R07618, EC 1.8.1.4). Catalysed by dihydrolipoyl dehydrogenase: lpdA.

Reaction sequence 2
1. Acetyl-CoA <=> Acetyl phosphate. Acetyl-CoA + Orthophosphate <=> CoA + Acetyl phosphate (R00230, EC 2.3.1.8). Catalysed by phosphate acetyltransferase: F0344_09685.
2. Acetyl phosphate <=> Acetate. ATP + Acetate <=> ADP + Acetyl phosphate (R00315, EC 2.7.2.1). Catalysed by acetate kinase: F0344_09690.

Reaction sequence 3
1. Phosphoenolpyruvate + CO2 => Oxaloacetate. Orthophosphate + Oxaloacetate <=> H2O + Phosphoenolpyruvate + CO2 (R00345, EC 4.1.1.31). Catalysed by phosphoenolpyruvate carboxylase: F0344_21725.
2. Oxaloacetate <=> (S)-Malate. (S)-Malate + NAD+ <=> Oxaloacetate + NADH + H+ (R00342, EC 1.1.1.37). Catalysed by malate dehydrogenase: F0344_13325.

Further reactions
Pyruvate <=> Phosphoenolpyruvate. ATP + Pyruvate + Orthophosphate <=> AMP + Phosphoenolpyruvate + Diphosphate (R00206, EC 2.7.9.1). Catalysed by pyruvate, orthophosphate dikinase: F0344_01040, F0344_25420.
Pyruvate <=> Phosphoenolpyruvate. ATP + Pyruvate + H2O <=> AMP + Phosphoenolpyruvate + Orthophosphate (R00199, EC 2.7.9.2). Catalysed by pyruvate, water dikinase: F0344_35110.
Phosphoenolpyruvate => Pyruvate. ATP + Pyruvate <=> ADP + Phosphoenolpyruvate (R00200, EC 2.7.1.40). Catalysed by pyruvate kinase: pyk (F0344_09695), pyk (F0344_28410).
Acetyl phosphate => Acetate. Acetyl phosphate + H2O <=> Acetate + Orthophosphate (R00317, EC 3.6.1.7). Catalysed by acylphosphatase: F0344_08855.
Acetate <=> Acetyl-CoA. ATP + Acetate + CoA <=> ADP + Acetyl-CoA + Orthophosphate (R00229, EC 6.2.1.13). Catalysed by acetate---CoA ligase (ADP-forming): F0344_14645.
Acetyl-CoA + Formate <=> Pyruvate. Acetyl-CoA + Formate <=> CoA + Pyruvate (R00212, EC 2.3.1.54). Catalysed by formate C-acetyltransferase: pflB (F0344_06465).
Acetate <=> Acetyl adenylate. ATP + Acetate <=> Diphosphate + Acetyl adenylate (R00316, EC 6.2.1.1). Catalysed by acetyl-CoA synthetase: acsA (F0344_04260), F0344_04515, acs (F0344_19465).
Acetyl adenylate <=> Acetyl-CoA. Acetyl adenylate + CoA <=> AMP + Acetyl-CoA (R00236, EC 6.2.1.1). Catalysed by acetyl-CoA synthetase: acsA, F0344_04515, acs.
Acetyl-CoA => Acetoacetyl-CoA. 2 Acetyl-CoA <=> CoA + Acetoacetyl-CoA (R00238, EC 2.3.1.9). Catalysed by acetyl-CoA C-acetyltransferase: F0344_02850, F0344_04965, F0344_09815, F0344_20900, F0344_21955, F0344_33675.
Acetyl-CoA => (S)-Malate. (S)-Malate + CoA <=> Acetyl-CoA + H2O + Glyoxylate (R00472, EC 2.3.3.9). Catalysed by malate synthase: F0344_04380.
(S)-Malate <=> Pyruvate. (S)-Malate + NAD+ <=> Pyruvate + CO2 + NADH + H+ (R00214, EC 1.1.1.38). Catalysed by malate dehydrogenase (oxaloacetate-decarboxylating): F0344_10520, F0344_22650.
Pyruvate => Acetate. Pyruvate + Ubiquinone + H2O <=> Acetate + Ubiquinol + CO2 (R03145, EC 1.2.5.1). Catalysed by pyruvate dehydrogenase (quinone): F0344_04645.
Acetyl-CoA => Malonyl-CoA. ATP + Acetyl-CoA + HCO3- <=> ADP + Orthophosphate + Malonyl-CoA (R00742, EC 6.4.1.2). Catalysed by acetyl-CoA/propionyl-CoA/long-chain acyl-CoA carboxylase, biotin carboxylase, biotin carboxyl carrier protein: F0344_12820.
Acetyl-CoA => alpha-Isopropylmalate. alpha-Isopropylmalate + CoA <=> Acetyl-CoA + 3-Methyl-2-oxobutanoic acid + H2O (R01213, EC 2.3.3.13). Catalysed by 2-isopropylmalate synthase: F0344_09170, leuA (F0344_15515), leuA (F0344_25345).
(R)-Lactate <=> Pyruvate. (R)-Lactate + NAD+ <=> Pyruvate + NADH + H+ (R00704, EC 1.1.1.28). Catalysed by D-lactate dehydrogenase: F0344_27770.
Phosphoenolpyruvate => Pyruvate. Nucleoside triphosphate + Pyruvate <=> NDP + Phosphoenolpyruvate (R02320, EC 2.7.1.40). Catalysed by pyruvate kinase: pyk.
Oxaloacetate <=> Phosphoenolpyruvate. GTP + Oxaloacetate <=> GDP + Phosphoenolpyruvate + CO2 (R00431, EC 4.1.1.32). Catalysed by phosphoenolpyruvate carboxykinase (GTP): F0344_12250.
Oxaloacetate <=> Phosphoenolpyruvate. ITP + Oxaloacetate <=> IDP + Phosphoenolpyruvate + CO2 (R00726, EC 4.1.1.32). Catalysed by phosphoenolpyruvate carboxykinase (GTP): F0344_12250.
(S)-Malate <=> Fumarate. (S)-Malate <=> Fumarate + H2O (R01082, EC 4.2.1.2). Catalysed by fumarate hydratase, class I: F0344_11815; fumarate hydratase, class II: F0344_11865.
Ethanol <=> Acetaldehyde. Ethanol + NADP+ <=> Acetaldehyde + NADPH + H+ (R00746, EC 1.1.1.2). Catalysed by alcohol dehydrogenase (NADP+): F0344_00390.
Acetaldehyde <=> Acetyl-CoA. Acetaldehyde + CoA + NAD+ <=> Acetyl-CoA + NADH + H+ (R00228, EC 1.2.1.10). Catalysed by acetaldehyde dehydrogenase: F0344_13460.
Acetaldehyde <=> Acetate. Acetaldehyde + NAD+ + H2O <=> Acetate + NADH + H+ (R00710, EC 1.2.1.3). Catalysed by aldehyde dehydrogenase (NAD+): F0344_12870, F0344_20130, F0344_26720, F0344_29880, F0344_31245.
Ethanol <=> Acetaldehyde. Ethanol + NAD+ <=> Acetaldehyde + NADH + H+ (R00754, EC 1.1.1.1). Catalysed by S-(hydroxymethyl)glutathione dehydrogenase / alcohol dehydrogenase: F0344_26870, F0344_29885; alcohol dehydrogenase, propanol-preferring: adhP (F0344_06430).
(R)-S-Lactoylglutathione => (R)-Lactate. (R)-S-Lactoylglutathione + H2O <=> Glutathione + (R)-Lactate (R01736, EC 3.1.2.6). Catalysed by hydroxyacylglutathione hydrolase: F0344_31030.

The pathway described above: Pyruvate metabolism - Streptomyces finlayi
KEGG pathway sfiy00620
Class: Metabolism > Carbohydrate metabolism

Modules complete in this genome
Phosphate acetyltransferase-acetate kinase pathway, acetyl-CoA => acetate (M00579)
CAM (Crassulacean acid metabolism), dark (M00168)
Pyruvate oxidation, pyruvate => acetyl-CoA (M00307)
